Pentose phosphate pathway in Sphingosinithalassobacter tenebrarum zrk23

Genome GCF_011057975.1 (Alphaproteobacteria); 6 of 8 orthologous groups present.

- Zwf, Glucose-6-phosphate dehydrogenase (COG0364; EC 1.1.1.49): G5C33_RS11660 (WP_165327369.1, 485 aa)
  D-glucose 6-phosphate + NADP(+) = 6-phospho-D-glucono-1,5-lactone + NADPH + H(+)
- Pgl, 6-phosphogluconolactonase (COG0363; EC 3.1.1.31): G5C33_RS11665 (WP_165327370.1, 234 aa)
  6-phospho-D-glucono-1,5-lactone + H2O = 6-phospho-D-gluconate + H(+)
- Rpe, Ribulose-5-phosphate 3-epimerase (COG0036; EC 5.1.3.1): G5C33_RS01810 (WP_165325641.1, 219 aa)
  D-ribulose 5-phosphate = D-xylulose 5-phosphate
- RpiB, Ribose 5-phosphate isomerase B (COG0698; EC 5.3.1.6): G5C33_RS03455 (WP_165325932.1, 150 aa)
  aldehydo-D-ribose 5-phosphate = D-ribulose 5-phosphate
- TktA, Transketolase (COG0021; EC 2.2.1.1): G5C33_RS12605 (WP_165327536.1, 654 aa)
  D-sedoheptulose 7-phosphate + D-glyceraldehyde 3-phosphate = aldehydo-D-ribose 5-phosphate + D-xylulose 5-phosphate
- TalB, Transaldolase (COG0176; EC 2.2.1.2): G5C33_RS05320 (WP_165326269.1, 217 aa)
  D-sedoheptulose 7-phosphate + D-glyceraldehyde 3-phosphate = D-erythrose 4-phosphate + beta-D-fructose 6-phosphate
Not found in this genome: Gnd (COG0362), RpiA (COG0120)
